DNA damage response > interstrand crosslink (ICL) repair
Miscanthus sinensis, MapMan bin assignment (PLAZA 5.0)

Identifier: 14.8
Parent bin: DNA damage response
Child terms with annotated genes: DNA damage response > interstrand crosslink (ICL) repair > repair factor (SNM) (3); DNA damage response > interstrand crosslink (ICL) repair > dsDNA helicase (FANCJ) (2)

DNA damage response > interstrand crosslink (ICL) repair > repair factor (SNM) (3):
Misin11G060800, Misin12G074500, Misin11G061900

DNA damage response > interstrand crosslink (ICL) repair > dsDNA helicase (FANCJ) (2):
Misin04G272200, Misin03G258000
